Pentose phosphate pathway in Croceicoccus ponticola

Class: Carbohydrate degradation. Proteins placed by automatic annotation (unreviewed entries).

Sub-pathway: D-glyceraldehyde 3-phosphate and beta-D-fructose 6-phosphate from D-ribose 5-phosphate and D-xylulose 5-phosphate (non-oxidative stage)
Step 2 of 3: transaldolase (EC 2.2.1.2). Genes: fsa (EKN06_13240, A0A437GV03)
  D-sedoheptulose 7-phosphate + D-glyceraldehyde 3-phosphate = D-erythrose 4-phosphate + beta-D-fructose 6-phosphate [RHEA:17053]

Sub-pathway: D-ribulose 5-phosphate from D-glucose 6-phosphate (oxidative stage)
Step 1 of 3: glucose-6-phosphate dehydrogenase (NADP(+)) (EC 1.1.1.49); glucose-6-phosphate dehydrogenase [NAD(P)(+)] (EC 1.1.1.363). Genes: zwf (EKN06_08185, A0A437GWZ9)
  D-glucose 6-phosphate + NADP(+) = 6-phospho-D-glucono-1,5-lactone + NADPH + H(+) [RHEA:15841]
